Pathway: Quorum sensing - Tuanshanicoccus lijuaniae
KEGG pathway tlj02024
Organism: Tuanshanicoccus lijuaniae (Prokaryotes > Bacteria > Bacilli > Tuanshanicoccus)
Genes are placed on KEGG's reference pathway by orthology. The organism may not use every step.
Only part of this genome's gene assignments is listed here.
Class: Cellular Processes > Cellular community - prokaryotes

Genes
* lacD (I4Q36_08940): tagatose 1,6-diphosphate aldolase [K01635; EC 4.1.2.40]
* I4Q36_03870: ABC transporter substrate-binding protein [K01999]
* secE (I4Q36_00265): preprotein translocase subunit SecE [K03073]
* secG (I4Q36_07130): preprotein translocase subunit SecG [K03075]
* secY (I4Q36_00790): preprotein translocase subunit SecY [K03076]
* ffh (I4Q36_01465): signal recognition particle subunit SRP54 [K03106; EC 3.6.5.4]
* ftsY (I4Q36_05590): fused signal recognition particle receptor [K03110]
* yajC (I4Q36_04725): preprotein translocase subunit YajC [K03210]
* yajC (I4Q36_09005): preprotein translocase subunit YajC [K03210]
* yidC (I4Q36_04445): YidC/Oxa1 family membrane protein insertase [K03217]
* yidC (I4Q36_10440): YidC/Oxa1 family membrane protein insertase [K03217]
* I4Q36_06795: ABC transporter ATP-binding protein [K10823]
* I4Q36_06805: ABC transporter permease [K15582]
